Organism: Physcomitrium patens
Source: MapMan bin assignment (MapMan store resource 542)

Component ALY (2):
pp3c11_23240v3.1, pp3c7_2390v3.1

Component LIN52-like (1):
pp3c19_6980v3.1

Component TCX5/6 (3):
pp3c20_9210v3.1, pp3c23_7680v3.1, pp3c20_23080v3.1

E2F-DP dimer (6):
pp3c1_6880v3.1, pp3c7_25430v3.1, pp3c3_11980v3.1, pp3c13_21530v3.1, pp3c4_13590v3.1, pp3c2_30010v3.1

MapMan bin: Cell division > cell cycle organisation > cell cycle control > MuvB/DREAM regulatory complexes
Identifier: 13.2.1.9
Parent bin: Cell division > cell cycle organisation > cell cycle control
Child terms with annotated genes: Cell division > cell cycle organisation > cell cycle control > MuvB/DREAM regulatory complexes > component ALY (2); Cell division > cell cycle organisation > cell cycle control > MuvB/DREAM regulatory complexes > component LIN52-like (1); Cell division > cell cycle organisation > cell cycle control > MuvB/DREAM regulatory complexes > component TCX5/6 (3); Cell division > cell cycle organisation > cell cycle control > MuvB/DREAM regulatory complexes > E2F-DP dimer (6)
